Glutathione biosynthesis in Urocitellus parryii

Class: Sulfur metabolism. Proteins placed by automatic annotation (unreviewed entries).

Sub-pathway: glutathione from L-cysteine and L-glutamate
Step 1 of 2: glutamate--cysteine ligase (EC 6.3.2.2). Genes: GCLC (A0A8D2IAB0)
  L-cysteine + L-glutamate + ATP = gamma-L-glutamyl-L-cysteine + ADP + phosphate + H(+) [RHEA:13285]
Step 2 of 2: glutathione synthase (EC 6.3.2.3). Genes: GSS (A0A8D2GX69)
  gamma-L-glutamyl-L-cysteine + glycine + ATP = glutathione + ADP + phosphate + H(+) [RHEA:13557]

Not placed at a step:
Other members. Genes: GCLM (A0A8D2H6D7)
